Caffeine metabolism - Oncorhynchus clarkii lewisi (westslope cutthroat trout)
KEGG pathway ocla00232
Organism: Oncorhynchus clarkii lewisi (westslope cutthroat trout) (Eukaryotes > Animals > Fishes > other Teleostei)
Projected from a reference pathway through KEGG orthologs, so not all of it need apply to this organism.
Class: Metabolism > Biosynthesis of other secondary metabolites

Reactions:
1-Methylxanthine => 1-Methyluric acid. 1-Methylxanthine + H2O + Oxygen <=> 1-Methyluric acid + Hydrogen peroxide (R07942, EC 1.17.3.2). Catalysed by xanthine dehydrogenase/oxidase: xdh (139375442).
1,3,7-Trimethyluric acid => 3,6,8-Trimethylallantoin. 1,3,7-Trimethyluric acid + Oxygen + 2 H2O <=> 3,6,8-Trimethylallantoin + CO2 + Hydrogen peroxide (R07981, EC 1.7.3.3). Catalysed by urate oxidase: uox (139406912).
1,7-Dimethylxanthine <=> 5-Acetylamino-6-formylamino-3-methyluracil (R07940, EC 2.3.1.5). Catalysed by arylamine N-acetyltransferase: 139412232.
1,7-Dimethylxanthine => 1,7-Dimethyluric acid. 1,7-Dimethylxanthine + Oxygen + H2O <=> 1,7-Dimethyluric acid + Hydrogen peroxide (R07977, EC 1.17.3.2). Catalysed by xanthine dehydrogenase/oxidase: xdh.
Theobromine => 3,7-Dimethyluric acid. Theobromine + H2O + Oxygen <=> 3,7-Dimethyluric acid + Hydrogen peroxide (R07978, EC 1.17.3.2). Catalysed by xanthine dehydrogenase/oxidase: xdh.
7-Methylxanthine => 7-Methyluric acid. 7-Methylxanthine + Oxygen + H2O <=> 7-Methyluric acid + Hydrogen peroxide (R07979, EC 1.17.3.2). Catalysed by xanthine dehydrogenase/oxidase: xdh.
